EMBL GEMs unicellular cyanobacterium SU2: Membrane Metabolism
Organism: unicellular cyanobacterium SU2
4 reactions and 2 genes.
The model file names no subsystems; reactions are grouped by the subsystem or pathway that their identifiers have in BiGG, VMH, KEGG or MetaCyc, so a group may be only a fragment of its pathway.

- 5 L Glutamyl L alanine → L-Alanine + 5-Oxoproline in the cytosol. GGLUCT2, no gene assigned.
- ATP + CoA + Phthiocerol precursor → AMP + Diphosphate + Phthiocerol precursor bound coenzyme A in the cytosol. FACOALPREPH, encoded by WP_085435768.1.
- Acyl carrier protein + Phthiocerol precursor bound coenzyme A ⇌ CoA + Phthiocerol precursor bound ACP in the cytosol. PREPTTA, no gene assigned.
- H2O + Phthiocerol precursor bound ACP → Acyl carrier protein + H+ + Phthiocerol precursor in the cytosol. PREPHACPH, encoded by WP_085435850.1.

Genes: WP_085435768.1, WP_085435850.1